MapMan bin: RNA biosynthesis > RNA polymerase II-dependent transcription > transcription initiation > TFIIa basal transcription factor heterodimer > small subunit
Species: Coffea canephora
Database: MapMan bin assignment (PLAZA 5.0)
Identifier: 15.3.3.1.2
Parent bin: RNA biosynthesis > RNA polymerase II-dependent transcription > transcription initiation > TFIIa basal transcription factor heterodimer

Genes assigned to this bin (1):
- Cc10_g08370
